Organism: Chitinophaga ginsengisegetis. Proteins placed by automatic annotation (unreviewed entries).

Member: lipid IVA 3-deoxy-D-manno-octulosonic acid transferase (EC 2.4.99.12). Genes: SAMN05660461_3604 (A0A1T5P2D5)
  lipid IVA (E. coli) + CMP-3-deoxy-beta-D-manno-octulosonate = alpha-Kdo-(2->6)-lipid IVA (E. coli) + CMP + H(+) [RHEA:28066]

Pathway: LPS core biosynthesis (bacterial outer membrane biogenesis) in Chitinophaga ginsengisegetis.
